# Glycine, serine and threonine metabolism - Neobacillus nitrireducens OS1-33
KEGG pathway nnr00260
Organism: Neobacillus nitrireducens OS1-33 (Prokaryotes > Bacteria > Bacilli > Caryophanales)
Genes are placed on KEGG's reference pathway by orthology. The organism may not use every step.
Only part of this genome's gene assignments is listed here.
Class: Metabolism > Amino acid metabolism

## Glycine cleavage system (module M00621, partly present)
1) Glycine + Lipoylprotein => [Protein]-S8-aminomethyldihydrolipoyllysine + CO2. Reaction R03425.
2) [Protein]-S8-aminomethyldihydrolipoyllysine + Tetrahydrofolate <=> Dihydrolipoylprotein + 5,10-Methylenetetrahydrofolate + Ammonia (R04125, EC 2.1.2.10). Catalysed by glycine cleavage system T protein (aminomethyltransferase): gcvT (RCG22_02055), gcvT (RCG22_22725).
3) Dihydrolipoylprotein => Lipoylprotein. Dihydrolipoylprotein + NAD+ <=> Lipoylprotein + NADH + H+ (R03815, EC 1.8.1.4). Catalysed by dihydrolipoyl dehydrogenase: lpdA (RCG22_08445), lpdA (RCG22_23085).
4) From the substrate of step 2: Glycine + Tetrahydrofolate => Ammonia + 5,10-Methylenetetrahydrofolate. Glycine + Tetrahydrofolate + NAD+ <=> 5,10-Methylenetetrahydrofolate + Ammonia + CO2 + NADH + H+ (R01221, EC 1.4.1.27). Catalysed by dihydrolipoyl dehydrogenase: lpdA; glycine cleavage system T protein (aminomethyltransferase): gcvT.

## Further reactions
L-Serine => Pyruvate. L-Serine <=> Pyruvate + Ammonia (R00220, EC 4.3.1.19). Catalysed by threonine dehydratase: ilvA (RCG22_03410), ilvA (RCG22_13030).
L-Threonine => 2-Oxobutanoate. L-Threonine <=> 2-Oxobutanoate + Ammonia (R00996, EC 4.3.1.19). Catalysed by threonine dehydratase: ilvA.
